Cysteine biosynthesis in Peptacetobacter hiranonis DSM 13275

Genome GCF_008151785.1 (Clostridia); 2 of 8 orthologous groups present.

- CysE, Serine acetyltransferase (COG1045; EC 2.3.1.30): KGNDJEFE_RS10735 (WP_006440582.1, 178 aa)
- CysK, Cysteine synthase (COG0031; EC 2.5.1.47): KGNDJEFE_RS10730 (WP_040410608.1, 302 aa)
Not found in this genome: CysN (COG2895), MET3 (COG2046), CysC (COG0529), CysH (COG0175), CysJ (COG0369), CysI (COG0155)
